Organism: Beta vulgaris subsp. vulgaris
Source: MapMan bin assignment (MapMan store resource 534)

Genes assigned to this bin (3):
- bv2_046440_attt
- bv4_085270_pjhe
- bv4_085290_uanx

MapMan bin: Protein biosynthesis > organelle machinery > mitochondrial ribosome biogenesis > large ribosomal subunit proteome > component uL24m
Identifier: 17.6.1.2.22
Parent bin: Protein biosynthesis > organelle machinery > mitochondrial ribosome biogenesis > large ribosomal subunit proteome
